PpGpp biosynthesis in Ewingella americana ATCC 33852

Class: Purine metabolism. Proteins placed by automatic annotation (unreviewed entries).

Sub-pathway: ppGpp from GDP
Step 1 of 1: guanosine-3',5'-bis(diphosphate) 3'-diphosphatase (EC 3.1.7.2). Genes: GEAM_3708 (A0A085G3S9)
  guanosine 3',5'-bis(diphosphate) + H2O = GDP + diphosphate + H(+) [RHEA:14253]

Sub-pathway: ppGpp from GTP
Step 2 of 2: guanosine-5'-triphosphate,3'-diphosphate diphosphatase (EC 3.6.1.40). Genes: gppA (GEAM_3807, A0A085G3A7)
  guanosine 3'-diphosphate 5'-triphosphate + H2O = guanosine 3',5'-bis(diphosphate) + phosphate + H(+) [RHEA:13073]
